4-aminobutanoate degradation in Ficedula albicollis

Class: Amino-acid degradation. Proteins placed by automatic annotation (unreviewed entries).

Member: succinate-semialdehyde dehydrogenase (NAD(+)) (EC 1.2.1.24); succinate-semialdehyde dehydrogenase [NAD(P)(+)] (EC 1.2.1.16). Genes: ALDH5A1 (A0A803VCW0)
  succinate semialdehyde + NAD(+) + H2O = succinate + NADH + 2 H(+) [RHEA:13217]
Other members. Genes: ALDH5A1 (A0A803VGN8)
